Protein biosynthesis > organelle machinery > plastidial ribosome
Coffea canephora, MapMan bin assignment (PLAZA 5.0)

Identifier: 17.7.2
Parent bin: Protein biosynthesis > organelle machinery
Child terms with annotated genes: Protein biosynthesis > organelle machinery > plastidial ribosome > large ribosomal subunit proteome (25); Protein biosynthesis > organelle machinery > plastidial ribosome > small ribosomal subunit proteome (16); Protein biosynthesis > organelle machinery > plastidial ribosome > plastidial ribosome-associated proteins (6)

Protein biosynthesis > organelle machinery > plastidial ribosome > large ribosomal subunit proteome (25):
Cc01_g15590, Cc03_g16290, Cc08_g17010, Cc02_g14660, Cc02_g28550, Cc06_g14490, Cc09_g02380, Cc07_g02040, Cc07_g20950, Cc02_g26530, Cc01_g13960, Cc06_g22810, Cc01_g10250, Cc07_g00870, Cc07_g15090, Cc05_g13100, Cc04_g13640, Cc00_g25960, Cc02_g38440, Cc05_g10750, Cc08_g04460, Cc09_g08950, Cc03_g05900, Cc08_g11490, Cc11_g10100

Protein biosynthesis > organelle machinery > plastidial ribosome > small ribosomal subunit proteome (16):
Cc03_g00460 Cc02_g13560 Cc04_g03040 Cc02_g06720 Cc11_g10360 Cc02_g27390 Cc07_g08870 Cc03_g13480 Cc07_g00740 Cc10_g03510 Cc02_g27360 Cc00_g12510 Cc05_g11740 Cc08_g16360 Cc05_g14790 Cc02_g13570

Protein biosynthesis > organelle machinery > plastidial ribosome > plastidial ribosome-associated proteins (6):
- Cc02_g34480
- Cc03_g08130
- Cc11_g00900
- Cc02_g16800
- Cc04_g03260
- Cc07_g02540
